Phenylpropanoid biosynthesis in Vibrio sp. (strain Ex25)
Subsystem of Path2Models BMID000000141783, a genome-scale metabolic model of Vibrio sp. (strain Ex25). It holds 4 reactions and 1 gene.
The model assigns no subsystems; reactions are grouped by the KEGG pathway of their KEGG reaction, so a group may be only a fragment of its pathway. Arrows are two-way because the pipeline did not curate directions.

1. Donor:hydrogen-peroxide oxidoreductase, EC 1.11.1.21, 1.11.1.7
   4-hydroxycinnamyl alcohol <-> p-hydroxyphenyl lignin  (intracellular)
   Genes: katG [VEA_000266]

2. Donor:hydrogen-peroxide oxidoreductase, EC 1.11.1.21, 1.11.1.7
   coniferol <-> guaiacyl lignin  (intracellular)
   Genes: katG [VEA_000266]

3. Donor:hydrogen-peroxide oxidoreductase, EC 1.11.1.21, 1.11.1.7
   sinapyl alcohol <-> syringal lignin  (intracellular)
   Genes: katG [VEA_000266]

4. R04999
   H2O + coumarin <-> H(+) + cis-2-coumarate  (intracellular)